Protein translocation > nucleus > nucleocytoplasmic transport > cargo receptor activities > import karyopherin (KA120)
Lupinus albus, MapMan bin assignment (PLAZA 5.0)

Identifier: 23.5.1.2.7
Parent bin: Protein translocation > nucleus > nucleocytoplasmic transport > cargo receptor activities

Genes assigned to this bin (1):
- Lalb_Chr19g0124371
